# Coenzyme metabolism > NAD/NADP biosynthesis

Organism: Prasinoderma coloniale
Source: MapMan bin assignment (PLAZA 5.0)

Coenzyme metabolism > NAD/NADP biosynthesis > de-novo pathway (3):
- PRCOL_00006555
- PRCOL_00002767
- PRCOL_00006420

Coenzyme metabolism > NAD/NADP biosynthesis > Preiss-Handler salvage pathway (1):
- PRCOL_00006024

Coenzyme metabolism > NAD/NADP biosynthesis > nicotinamide/nicotinate mononucleotide adenylyltransferase (1):
PRCOL_00003123

Coenzyme metabolism > NAD/NADP biosynthesis > NAD synthase (1):
- PRCOL_00000896

Coenzyme metabolism > NAD/NADP biosynthesis > NAD kinase (3):
PRCOL_00000850, PRCOL_00004450, PRCOL_00004806

Identifier: 7.9
Parent bin: Coenzyme metabolism
Child terms with annotated genes: Coenzyme metabolism > NAD/NADP biosynthesis > de-novo pathway (3); Coenzyme metabolism > NAD/NADP biosynthesis > Preiss-Handler salvage pathway (1); Coenzyme metabolism > NAD/NADP biosynthesis > nicotinamide/nicotinate mononucleotide adenylyltransferase (1); Coenzyme metabolism > NAD/NADP biosynthesis > NAD synthase (1); Coenzyme metabolism > NAD/NADP biosynthesis > NAD kinase (3)
